A KEGG organism pathway
Organism: Peribacillus butanolivorans (Prokaryotes > Bacteria > Bacilli > Peribacillus)
Projected from a reference pathway through KEGG orthologs, so not all of it need apply to this organism.

## Genes
DTO10_03275: 5-formyltetrahydrofolate cyclo-ligase [K01934; EC 6.3.3.2]
DTO10_01560: dihydrofolate reductase [K00287; EC 1.5.1.3]
DTO10_10720: serine hydroxymethyltransferase [K00600; EC 2.1.2.1]
DTO10_01565: thymidylate synthase [K00560; EC 2.1.1.45]
metH (DTO10_01195): methionine synthase [K00548; EC 2.1.1.13]

The pathway described above: Folate transport and metabolism - Peribacillus butanolivorans
KEGG pathway pbut04981
Class: Organismal Systems > Digestive system
